Organism: Sphingobacterium paludis. Proteins placed by automatic annotation (unreviewed entries).

Member: starch synthase (EC 2.4.1.21). Genes: glgA (B0I21_101193, A0A4R7D7Y6)
  [(1->4)-alpha-D-glucosyl](n) + ADP-alpha-D-glucose = [(1->4)-alpha-D-glucosyl](n+1) + ADP + H(+) [RHEA:18189]
Other members. Genes: glgB (B0I21_101192, A0A4V3E2I0)

Pathway: glycogen biosynthesis (glycan biosynthesis) in Sphingobacterium paludis.
